HSP90AA1: predicted functional interactions
Reactome functional interaction network. Organism: Homo sapiens.

- HSP90AA1 has a predicted functional interaction (classifier score) with AARS1 (0.90), AHR (0.92), AHSA1 (0.98), AKT2 (0.89), AKT3 (0.94), ATF2 (0.89), ATP5F1A (0.89), ATP5F1B (0.89), ATR (0.93), BAG2 (0.88), BAG3 (0.89), BECN1 (0.91), BRMS1 (0.89), CCT2 (0.96), CCT3 (0.90), CCT7 (0.89), CDC37L1 (0.96), CDK4 (0.95), CDK5 (0.89), CDK7 (0.89), CDK9 (0.90), CFLAR (0.89), CSNK2A1 (0.94), CUL4A (0.88), ECT2 (0.88), EEF2 (0.93), EFTUD2 (0.93), EIF2S1 (0.94), ERN1 (0.89), FAF1 (0.89), FKBP1A (0.89), FLNA (0.88), GAPDH (0.94), GATA3 (0.89), GATA4 (0.89), GSK3A (0.89), GSK3B (0.95), HCFC1 (0.88), HDAC2 (0.95), HDAC5 (0.89), HMGB1 (0.91), HNRNPA1 (0.88), HSBP1 (0.93), HSP90AB2P (0.96), HSP90AB3P (0.96), HSP90AB4P (0.96), HSP90B1 (0.94), HSPA1A (0.96), HSPA1L (0.93), HSPA2 (0.99), HSPA4 (0.99), HSPA5 (0.98), HSPA6 (0.93), HSPA9 (0.95), HSPD1 (0.96), HSPE1 (0.96), HSPH1 (0.97), IP6K2 (0.89), JAK1 (0.88), JAK2 (0.90), JUP (0.88), KAT5 (0.89), LMAN1 (0.89), LONP1 (0.89), MAP2K1 (0.91), MAP2K2 (0.90), MAP2K7 (0.88), MAP3K7 (0.91), MAPK14 (0.93), MAPK8 (0.91), MARK2 (0.91), MCM7 (0.95), MYC (0.91), NDN (0.89), NOD1 (0.91), NPM1 (0.93), NUDC (0.93), NUDCD2 (0.93), P4HB (0.88), PFDN2 (0.94), PIH1D1 (0.89), PKM (0.90), PLCE1 (0.89), POLR2E (0.93), POTEF (0.92), PRKAA1 (0.89), PRKCD (0.95), PRKCI (0.89), PRKDC (0.93), PSMD14 (0.92), PTEN (0.92), RAD50 (0.93), RAD51 (0.91), RAF1 (0.92), RB1CC1 (0.89), RBBP4 (0.90), RBBP7 (0.90), RELA (0.90), RPA1 (0.95), RPL23A (0.90), RPL30 (0.94), RPL4 (0.94), RPL5 (0.95), RPL6 (0.92), RPLP0 (0.90), RPS20 (0.90), RPS3 (0.93), RPSA (0.90), RPTOR (0.89), RUVBL2 (0.95), SIN3A (0.93), SIRT1 (0.91), ST13 (0.91), STAT3 (0.90), TARDBP (0.89), TCP1 (0.96), TNIP2 (0.89), TOMM40 (0.89), TOP2B (0.88), TRIM25 (0.88), TTC4 (0.92), TUBB2B (0.93), TXNDC5 (0.89), TXNIP (0.89), U2AF2 (0.90), UNK (0.91), USP19 (0.89), XPO1 (0.93), YWHAZ (0.89), ZC3HAV1 (0.88).